Peptidoglycan biosynthesis in unclassified Clostridiales Family XIII. Incertae Sedis (metagenomic species pangenome msp_1053)
Subsystem of Gut microbiome atlas model msp_1053, a genome-scale metabolic model of unclassified Clostridiales Family XIII. Incertae Sedis (metagenomic species pangenome msp_1053). It holds 11 reactions.
The model file names no subsystems; reactions are grouped by the subsystem or pathway that their identifiers have in BiGG, VMH, KEGG or MetaCyc, so a group may be only a fragment of its pathway.

1. UDP-N-acetylmuramoyl-L-alanyl-D-glutamate:L-lysine ligase, EC 6.3.2.7
   ATP + L-Lysine + UDP-N-acetylmuramoyl-L-alanyl-D-glutamate -> ADP + Phosphate + H+ + UDP-N-acetylmuramoyl-L-alanyl-D-glutamyl-L-lysine  (cytosol)

2. UDP-N-acetylmuramoyl-L-alanyl-D-glutamyl-L-lysine:alanyl-D-alanine, EC 6.3.2.10
   ATP + Ala-Ala + UDP-N-acetylmuramoyl-L-alanyl-D-glutamyl-L-lysine -> ADP + Phosphate + H+ + UDP-N-acetylmuramoyl-L-alanyl-D-glutamyl-L-lysyl-D-alanyl-D-alanine  (cytosol)

3. UDP-N-acetylmuramoyl-L-alanyl-D-glutamate:L-lysine ligase, EC 6.3.2.7
   ATP + L-Lysine + UDP-N-acetylmuramoyl-L-alanyl-D-glutamate -> ADP + Phosphate + H+ + UDP-N-acetylmuramoyl-L-alanyl-gamma-D-glutamyl-L-lysine  (cytosol)

4. UDP-N-acetylmuramoyl-L-alanyl-D-glutamyl-L-lysine:alanyl-D-alanine, EC 6.3.2.10
   ATP + Ala-Ala + UDP-N-acetylmuramoyl-L-alanyl-gamma-D-glutamyl-L-lysine -> ADP + Phosphate + H+ + UDPMurAc(oyl-L-Ala-D-gamma-Glu-L-Lys-D-Ala-D-Ala)  (cytosol)

5. UDPMurAc(oyl-L-Ala-D-gamma-Glu-L-Lys-D-Ala-D-Ala):undecaprenyl-, EC 2.7.8.13
   Undecaprenylphosphate + UDPMurAc(oyl-L-Ala-D-gamma-Glu-L-Lys-D-Ala-D-Ala) <-> UMP + MurAc(oyl-L-Ala-D-gamma-Glu-L-Lys-D-Ala-D-Ala)-diphospho- undecaprenol  (cytosol)

6. UDPMurAc(oyl-L-Ala-D-gamma-Glu-L-Lys-D-Ala-D-Ala):undecaprenyl-, EC 2.7.8.13
   Undecaprenylphosphate + UDP-N-acetylmuramoyl-L-alanyl-D-glutamyl-6-carboxy-L-lysyl-D-alanyl- D-alanine <-> UMP + Undecaprenyl-diphospho-N-acetylmuramoyl-L-alanyl-D-glutamyl-meso-2-6-diaminopimeloyl-D-alanyl-D-alanine  (cytosol)

7. UDP-N-acetylglucosamine-N-acetylmuramyl-(pentapeptide)pyrophosphoryl-undecaprenol N-acetylglucosamine transferase, EC 2.4.1.227
   UDP-N-acetylglucosamine + Undecaprenyl-diphospho-N-acetylmuramoyl-L-alanyl-D-glutamyl-meso-2-6-diaminopimeloyl-D-alanyl-D-alanine <-> UDP + Undecaprenyl-diphospho-N-acetylmuramoyl--N-acetylglucosamine-L-ala-D-glu-meso-2-6-diaminopimeloyl-D-ala-D-ala  (cytosol)

8. UDP-N-acetylglucosamine-N-acetylmuramyl-(pentapeptide)pyrophosphoryl-undecaprenol N-acetylglucosamine transferase, EC 2.4.1.227
   UDP-N-acetylglucosamine + MurAc(oyl-L-Ala-D-gamma-Glu-L-Lys-D-Ala-D-Ala)-diphospho- undecaprenol <-> UDP + Undecaprenyl-diphospho-N-acetylmuramoyl-(N-acetylglucosamine)-L-alanyl-gamma-D-glutamyl-L-lysyl-D-alanyl-D-alanine  (cytosol)

9. Undecaprenyl-diphospho-N-acetylmuramoyl-(N-acetylglucosamine)-, EC 6.3.1.2
   ATP + NH3 + Undecaprenyl-diphospho-N-acetylmuramoyl-(N-acetylglucosamine)-L-alanyl-gamma-D-glutamyl-L-lysyl-D-alanyl-D-alanine -> ADP + Phosphate + H+ + Undecaprenyl-diphospho-N-acetylmuramoyl-(N-acetylglucosamine)-L-alanyl-D-isoglutaminyl-L-lysyl-D-alanyl-D-alanine  (cytosol)

10. ATP:undecaprenol phosphotransferase, EC 2.7.1.66
   ATP + Undecaprenol -> ADP + Undecaprenylphosphate  (cytosol)

11. Undecaprenyl-diphosphate phosphohydrolase, EC 3.6.1.27
   H2O + Bactoprenyl diphosphate -> Phosphate + H+ + Undecaprenylphosphate  (cytosol)